Organism: Pelagerythrobacter marensis. Proteins placed by automatic annotation (unreviewed entries).

Sub-pathway: (R)-pantoate from 3-methyl-2-oxobutanoate
Step 1 of 2: 3-methyl-2-oxobutanoate hydroxymethyltransferase (EC 2.1.2.11). Genes: panB (AM2010_1028, A0A0G3X920)
  (6R)-5,10-methylene-5,6,7,8-tetrahydrofolate + 3-methyl-2-oxobutanoate + H2O = 2-dehydropantoate + (6S)-5,6,7,8-tetrahydrofolate [RHEA:11824]

Sub-pathway: (R)-pantothenate from (R)-pantoate and beta-alanine
Step 1 of 1: pantoate--beta-alanine ligase (AMP-forming) (EC 6.3.2.1). Genes: panC (AM2010_2112, A0A0G3XAE9)
  (R)-pantoate + beta-alanine + ATP = (R)-pantothenate + AMP + diphosphate + H(+) [RHEA:10912]

Pathway: (R)-pantothenate biosynthesis (cofactor biosynthesis) in Pelagerythrobacter marensis.
